Malonyl-CoA biosynthesis in Malonomonas rubra DSM 5091

Class: Lipid metabolism. Proteins placed by automatic annotation (unreviewed entries).

Sub-pathway: malonyl-CoA from acetyl-CoA
Step 1 of 1: biotin carboxylase (EC 6.3.4.14). Genes: SAMN02745165_02999 (A0A1M6LIW8)
  N(6)-biotinyl-L-lysyl-[protein] + hydrogencarbonate + ATP = N(6)-carboxybiotinyl-L-lysyl-[protein] + ADP + phosphate + H(+) [RHEA:13501]
Step 1 of 1: acetyl-CoA carboxytransferase (EC 2.1.3.15). Genes: accA (SAMN02745165_00295, A0A1M6BTN2), accD (SAMN02745165_01127, A0A1M6F200)
  N(6)-carboxybiotinyl-L-lysyl-[protein] + acetyl-CoA = N(6)-biotinyl-L-lysyl-[protein] + malonyl-CoA [RHEA:54728]
